Organism: Enterocloster lavalensis. Proteins placed by automatic annotation (unreviewed entries).

Sub-pathway: (S)-tetrahydrodipicolinate from L-aspartate
Step 1 of 4: aspartate kinase (EC 2.7.2.4). Genes: SAMN05216313_102349 (A0A1I0C892), SAMN05216313_104220 (A0A1I0DJA2)
  L-aspartate + ATP = 4-phospho-L-aspartate + ADP [RHEA:23776]
Step 3 of 4: 4-hydroxy-tetrahydrodipicolinate synthase (EC 4.3.3.7). Genes: dapA (SAMN05216313_102268, A0A1I0C3X6), dapA (SAMN05216313_103100, A0A1I0CPG1)
  L-aspartate 4-semialdehyde + pyruvate = (2S,4S)-4-hydroxy-2,3,4,5-tetrahydrodipicolinate + H2O + H(+) [RHEA:34171]
Step 4 of 4: 4-hydroxy-tetrahydrodipicolinate reductase (EC 1.17.1.8). Genes: dapB (SAMN05216313_102267, A0A1I0C411)
  (S)-2,3,4,5-tetrahydrodipicolinate + NAD(+) + H2O = (2S,4S)-4-hydroxy-2,3,4,5-tetrahydrodipicolinate + NADH + H(+) [RHEA:35323]
  (S)-2,3,4,5-tetrahydrodipicolinate + NADP(+) + H2O = (2S,4S)-4-hydroxy-2,3,4,5-tetrahydrodipicolinate + NADPH + H(+) [RHEA:35331]

Sub-pathway: DL-2,6-diaminopimelate from (S)-tetrahydrodipicolinate
Step 1 of 1: diaminopimelate dehydrogenase (EC 1.4.1.16). Genes: SAMN05216313_12543 (A0A1I0J216)
  meso-2,6-diaminopimelate + NADP(+) + H2O = (S)-2-amino-6-oxoheptanedioate + NH4(+) + NADPH + H(+) [RHEA:13561]

Sub-pathway: LL-2,6-diaminopimelate from (S)-tetrahydrodipicolinate (aminotransferase route)
Step 1 of 1: LL-diaminopimelate aminotransferase (EC 2.6.1.83). Genes: dapL (SAMN05216313_12826, A0A1I0JBE2)
  (2S,6S)-2,6-diaminopimelate + 2-oxoglutarate = (S)-2,3,4,5-tetrahydrodipicolinate + L-glutamate + H2O + H(+) [RHEA:23988]

Sub-pathway: DL-2,6-diaminopimelate from LL-2,6-diaminopimelate
Step 1 of 1: diaminopimelate epimerase (EC 5.1.1.7). Genes: dapF (SAMN05216313_12827, A0A1I0JB75), dapF (SAMN05216313_12830, A0A1I0JBC4)
  (2S,6S)-2,6-diaminopimelate = meso-2,6-diaminopimelate [RHEA:15393]

Pathway: L-lysine biosynthesis via DAP pathway (amino-acid biosynthesis) in Enterocloster lavalensis.
